adenine and adenosine salvage VI

Organism: Ostreococcus lucimarinus
Source: OlucimarinusCyc enzyme list, placed on PMN pathways by enzyme name (computationally predicted pathway/genome database)

Steps:
1. adenosine + ATP => H+ + AMP + ADP (EC 2.7.1.20; ADENOSINE-KINASE-RXN)
   enzyme: adenosine kinase, encoded by GENEWISE_EXT.C_CHR_100227

Genes (1): GENEWISE_EXT.C_CHR_100227

Identifier: PWY-6619
Pathway class: Adenine and Adenosine Salvage
Evidence in the reference record: computational

Summary (from the reference record of this pathway):
Adenosine nucleotides can be synthesized de novo. In that route AMP (AMP) is synthesized via inosine-5'-phosphate (IMP) and adenylo-succinate, which is converted to AMP by the action of adenylosuccinate lyase (see adenosine nucleotides de novo biosynthesis). Note that the free base adenine or the ribonucleoside adenosine are not produced via the de novo pathway. Many organisms can also recycle adenosine nucleotides by a combination of degradation and salvage pathways. The degradation pathways are responsible for the conversion of the nucleotides to the nucleoside (adenosine) and free base form (adenine), and further degradation to compounds that can be catabolized to basic building blocks (for example, see adenosine nucleotides degradation II). However, both adenosine and adenine can be salvaged by certain enzymes, and be converted back to nucleotide form. The enzyme adenosine kinase (EC 2.7.1.20) can phosphorylate adenosine directly to the mono-nucleotide AMP. The enzyme has been described in bacteria, yeast, plants and animals [PMID 5092557, 8577746, 11115893, 16511094, 17869216, 19329636]. Other routes from adenosine to AMP involve two steps, and are described in adenine and adenosine salvage I and adenine and adenosine salvage II. Either of these routes enables the organism to salvage the degradation products of adenosine nucleotides, and recycle them back to nucleotide form.
